Nitrate reduction (assimilation) in Vreelandella salicampi

Class: Nitrogen metabolism. Proteins placed by automatic annotation (unreviewed entries).

Other members. Genes: nirB (HZS81_15955, A0A7Z0LNM0)
